Organism: Castanea mollissima
Source: PlantRegMap (part 1 of 2)

Genes with the motif in their promoter (2166):
g17710, augustus_masked-scaffold00676-abinit-gene-0.11, g44364, maker-scaffold00761-augustus-gene-0.50, augustus_masked-scaffold06487-abinit-gene-0.1, g54199, g76965, maker-scaffold01397-augustus-gene-0.41, maker-scaffold06055-snap-gene-0.18, g22819, g4044, maker-scaffold00130-snap-gene-1.30, g62188, g23363, g62742, g51336, maker-scaffold08241-augustus-gene-0.6, g45880, g11298, g6630, augustus_masked-scaffold00318-abinit-gene-1.7, g40302, maker-scaffold01320-augustus-gene-0.38, maker-scaffold00602-snap-gene-0.59, g15228,
g71247, maker-scaffold16935-snap-gene-0.3, g74084, g44345, snap_masked-scaffold41034-abinit-gene-0.3, maker-scaffold03025-augustus-gene-0.15, maker-scaffold13472-snap-gene-0.5, augustus_masked-scaffold06846-abinit-gene-0.0, maker-scaffold15889-augustus-gene-0.3, g79280, g33001, maker-scaffold02841-snap-gene-0.29, g48767, maker-scaffold01126-snap-gene-0.35, maker-scaffold21108-snap-gene-0.5, augustus_masked-scaffold04511-abinit-gene-0.7, g3204, g77905, maker-scaffold04141-augustus-gene-0.7, g30989, g36958, augustus_masked-scaffold03435-abinit-gene-0.2, g53647, maker-scaffold04603-snap-gene-0.26, maker-scaffold00249-augustus-gene-0.31,
g48908, g56777, g10163, snap_masked-scaffold20207-abinit-gene-0.1, g24061, augustus_masked-scaffold13160-abinit-gene-0.0, maker-scaffold01220-snap-gene-0.26, g36664, g13060, g1384, g78268, g69415, g80081, maker-scaffold00483-snap-gene-0.33, g10461, augustus_masked-scaffold01840-abinit-gene-0.12, g37730, g74815, g75368, g38192, augustus_masked-scaffold22765-abinit-gene-0.0, g1221, maker-scaffold01628-augustus-gene-0.26, maker-scaffold10801-snap-gene-0.8, g7417,
maker-scaffold04070-snap-gene-0.14, maker-scaffold10008-snap-gene-0.9, maker-scaffold12068-augustus-gene-0.10, g80095, g48649, maker-scaffold11793-augustus-gene-0.6, g5238, g14189, g75701, g75399, g37439, augustus_masked-scaffold00192-abinit-gene-0.4, g11034, g75444, g10594, maker-scaffold00832-snap-gene-0.68, g13741, augustus_masked-scaffold04612-abinit-gene-0.1, maker-scaffold01856-augustus-gene-0.26, maker-scaffold06885-augustus-gene-0.11, maker-scaffold10230-augustus-gene-0.7, augustus_masked-scaffold04704-abinit-gene-0.5, augustus_masked-scaffold00599-abinit-gene-1.1, g11932, g37401,
g49229, g80260, g61688, g37076, g59519, maker-scaffold00221-snap-gene-0.32, maker-scaffold00124-snap-gene-0.34, snap_masked-scaffold36931-abinit-gene-0.3, augustus_masked-scaffold34747-abinit-gene-0.1, maker-scaffold00802-snap-gene-0.44, g62875, g41687, maker-scaffold01809-augustus-gene-0.16, augustus_masked-scaffold00569-abinit-gene-1.4, g20593, maker-scaffold04889-snap-gene-0.30, g25928, g78338, g79876, augustus_masked-scaffold06745-abinit-gene-0.3, g14613, maker-scaffold17120-snap-gene-0.4, g3520, g75050, augustus_masked-scaffold04242-abinit-gene-0.0,
g12283, g30542, g61613, g6570, g74754, maker-scaffold07209-snap-gene-0.11, maker-scaffold00577-augustus-gene-0.40, maker-scaffold01452-augustus-gene-0.29, g27638, g69992, g57854, maker-scaffold12512-augustus-gene-0.9, g10961, augustus_masked-scaffold01133-abinit-gene-0.3, g4029, g45825, snap_masked-scaffold01447-abinit-gene-0.18, maker-scaffold01862-augustus-gene-0.28, g42869, g78076, maker-scaffold05185-augustus-gene-0.9, g17901, g57800, g77236, g76753,
g11927, g44922, maker-scaffold02212-snap-gene-0.24, g62523, augustus_masked-scaffold00047-abinit-gene-0.2, maker-scaffold07782-augustus-gene-0.11, g8903, augustus_masked-scaffold35028-abinit-gene-0.1, g16843, maker-scaffold04205-augustus-gene-0.14, g30372, g72597, g6879, g39966, g79539, g68766, g46838, g23557, g43038, g75508, augustus_masked-scaffold00664-abinit-gene-0.3, g42335, g41336, g13689, g6305,
g62424, augustus_masked-scaffold04913-abinit-gene-0.1, maker-scaffold01881-snap-gene-0.31, g80185, g6274, snap_masked-scaffold03390-abinit-gene-0.20, g79808, g4984, g30467, g78773, g318, g33761, maker-scaffold04604-augustus-gene-0.20, g15765, g29777, maker-scaffold03483-augustus-gene-0.17, g75398, maker-scaffold01077-augustus-gene-0.31, augustus_masked-scaffold08655-abinit-gene-0.1, g78725, g51171, g32119, g15955, maker-scaffold12052-augustus-gene-0.5, g33223,
g38870, g70220, g4191, g46654, g80110, g41895, g46678, g75831, g37414, maker-scaffold01209-snap-gene-0.39, augustus_masked-scaffold02110-abinit-gene-0.0, g49098, maker-scaffold03211-snap-gene-0.31, g18901, maker-scaffold00476-snap-gene-0.43, g66327, maker-scaffold00494-augustus-gene-0.37, g73659, g70974, g75789, maker-scaffold00824-augustus-gene-0.20, g42226, augustus_masked-scaffold33565-abinit-gene-0.0, snap_masked-scaffold01132-abinit-gene-0.19, g34210,
augustus_masked-scaffold11975-abinit-gene-0.0, maker-scaffold05986-snap-gene-0.21, g38877, g2290, maker-scaffold01009-augustus-gene-0.43, g53605, augustus_masked-scaffold11702-abinit-gene-0.2, g48252, g46166, g57541, g16760, g44912, snap_masked-scaffold00200-abinit-gene-0.21, g65188, snap_masked-scaffold37722-abinit-gene-0.1, g51760, snap_masked-scaffold03248-abinit-gene-0.4, g40413, g37592, maker-scaffold00884-augustus-gene-0.29, snap_masked-scaffold36491-abinit-gene-0.2, g78024, augustus_masked-scaffold00230-abinit-gene-0.11, maker-scaffold02586-augustus-gene-0.25, g79693,
augustus_masked-scaffold03925-abinit-gene-0.3, maker-scaffold06320-snap-gene-0.10, maker-scaffold00451-augustus-gene-0.28, snap_masked-scaffold39397-abinit-gene-0.2, g12475, g59407, maker-scaffold00042-snap-gene-0.41, maker-scaffold01355-augustus-gene-0.32, maker-scaffold00022-augustus-gene-1.36, maker-scaffold02303-augustus-gene-0.25, g79737, g65386, maker-scaffold01470-augustus-gene-0.25, g54253, g31208, augustus_masked-scaffold12803-abinit-gene-0.0, g43630, augustus_masked-scaffold01600-abinit-gene-0.4, g77076, g79866, g11162, g38757, g68076, snap_masked-scaffold02245-abinit-gene-0.20, g18099,
g20904, g45080, augustus_masked-scaffold05190-abinit-gene-0.0, g30993, augustus_masked-scaffold05003-abinit-gene-0.1, g18048, g25024, g3889, g74069, g78988, g79152, g33987, maker-scaffold01982-augustus-gene-0.20, g76208, g13993, g47742, g59816, g59344, g25149, g14623, augustus_masked-scaffold05173-abinit-gene-0.2, g69711, maker-scaffold01565-snap-gene-0.35, g40660, augustus_masked-scaffold02459-abinit-gene-0.7,
augustus_masked-scaffold41151-abinit-gene-0.0, g76095, g37243, g56896, maker-scaffold01812-snap-gene-0.40, augustus_masked-scaffold35187-abinit-gene-0.1, g23872, g80061, g23696, g39462, g31878, g65322, maker-scaffold28088-snap-gene-0.10, g25351, g40752, maker-scaffold08156-augustus-gene-0.10, g79878, augustus_masked-scaffold05871-abinit-gene-0.2, g1301, g77311, g79248, g63402, g79859, augustus_masked-scaffold00396-abinit-gene-0.8, g60997,
maker-scaffold04373-augustus-gene-0.14, g59374, g18989, g73235, g67711, augustus_masked-scaffold34692-abinit-gene-0.0, g78362, g58765, g79354, g11057, g77507, g36692, g76897, g10852, snap_masked-scaffold02567-abinit-gene-0.20, augustus_masked-scaffold05569-abinit-gene-0.0, augustus_masked-scaffold04870-abinit-gene-0.4, g31098, g72720, maker-scaffold04497-snap-gene-0.24, g11256, maker-scaffold05549-augustus-gene-0.15, g15015, g55175, g9433,
g39411, g23426, maker-scaffold02503-snap-gene-0.15, g70914, g30383, g3384, g78793, g29672, augustus_masked-scaffold00411-abinit-gene-1.0, augustus_masked-scaffold30808-abinit-gene-0.0, augustus_masked-scaffold12848-abinit-gene-0.1, g1842, maker-scaffold00463-augustus-gene-1.13, snap_masked-scaffold00077-abinit-gene-1.19, g17613, g60858, augustus_masked-scaffold11610-abinit-gene-0.1, augustus_masked-scaffold02015-abinit-gene-0.4, g23453, augustus_masked-scaffold00046-abinit-gene-1.4, g23640, g28627, g80217, g54814, g78314,
g66835, g7319, maker-scaffold04730-augustus-gene-0.13, maker-scaffold02238-snap-gene-0.23, snap_masked-scaffold38216-abinit-gene-0.2, maker-scaffold01584-augustus-gene-0.28, g5805, g272, augustus_masked-scaffold03716-abinit-gene-0.10, g71072, g62160, g54117, g1163, g60413, maker-scaffold15525-augustus-gene-0.5, g78844, g21370, g1528, g66600, g19563, g74926, maker-scaffold00190-snap-gene-1.24, maker-scaffold03532-snap-gene-0.19, g26389, maker-scaffold15912-augustus-gene-0.6,
g72169, g13005, g9095, g7141, g28120, g78824, g66010, g27687, g21549, maker-scaffold02162-snap-gene-0.25, g76511, g78978, g5394, g27610, maker-scaffold06085-snap-gene-0.17, g7742, g51837, g28199, g35477, maker-scaffold01211-snap-gene-0.35, g79028, g26462, g42579, g78135, g62970,
g68021, g56730, g23420, g79993, g32794, g80073, g77524, augustus_masked-scaffold09324-abinit-gene-0.0, maker-scaffold00105-augustus-gene-0.36, g22878, g79844, g73393, g29626, augustus_masked-scaffold05993-abinit-gene-0.3, maker-scaffold02033-snap-gene-0.32, g72506, maker-scaffold11897-augustus-gene-0.9, g40523, g78489, snap_masked-scaffold01602-abinit-gene-0.13, maker-scaffold18334-snap-gene-0.5, snap_masked-scaffold00222-abinit-gene-1.19, g2922, maker-scaffold06816-augustus-gene-0.7, maker-scaffold03619-snap-gene-0.25,
g51935, g78849, g841, g79236, g18641, g10841, snap_masked-scaffold36251-abinit-gene-0.2, augustus_masked-scaffold10047-abinit-gene-0.0, g54452, maker-scaffold10100-snap-gene-0.18, maker-scaffold29725-snap-gene-0.3, maker-scaffold01917-snap-gene-0.27, g15369, snap_masked-scaffold03377-abinit-gene-0.17, g37148, g59230, g14115, g33827, maker-scaffold08905-snap-gene-0.8, g66094, g27855, augustus_masked-scaffold00073-abinit-gene-1.13, g57415, g34031, maker-scaffold03702-augustus-gene-0.19,
maker-scaffold05893-snap-gene-0.17, maker-scaffold06143-snap-gene-0.16, maker-scaffold02744-snap-gene-0.22, g1644, g36944, g72340, maker-scaffold02336-snap-gene-0.32, g9424, maker-scaffold00043-augustus-gene-1.40, g14399, maker-scaffold00835-snap-gene-0.41, g15686, maker-scaffold05612-snap-gene-0.12, g75066, g76983, augustus_masked-scaffold00680-abinit-gene-0.8, g14977, snap_masked-scaffold36395-abinit-gene-0.5, snap_masked-scaffold01735-abinit-gene-0.23, g11512, g53638, g76437, g77645, maker-scaffold05359-augustus-gene-0.19, augustus_masked-scaffold27167-abinit-gene-0.0,
g78645, g14854, snap_masked-scaffold06587-abinit-gene-0.7, maker-scaffold01594-augustus-gene-0.20, snap_masked-scaffold01802-abinit-gene-0.18, augustus_masked-scaffold06371-abinit-gene-0.5, g54270, maker-scaffold00361-augustus-gene-0.20, g53542, g23670, g62519, g73941, g7975, g78845, g44680, g43954, g78617, g48317, g10537, maker-scaffold06455-snap-gene-0.18, g3028, g35661, g24278, maker-scaffold40727-augustus-gene-0.2, maker-scaffold00361-snap-gene-0.22,
g74713, g3588, g12142, g12192, g74809, g72526, g13538, g75967, g47773, maker-scaffold07854-snap-gene-0.23, augustus_masked-scaffold09467-abinit-gene-0.1, g57816, g42361, g60739, g55960, g29844, g51107, g27244, g1591, g80157, augustus_masked-scaffold40753-abinit-gene-0.0, maker-scaffold12933-snap-gene-0.9, g65001, maker-scaffold28923-augustus-gene-0.5, g45311,
augustus_masked-scaffold00133-abinit-gene-0.4, g10061, g3576, g49712, g20586, g67792, maker-scaffold01558-snap-gene-0.24, g3895, g74063, maker-scaffold04794-snap-gene-0.16, maker-scaffold24826-snap-gene-0.4, maker-scaffold06949-augustus-gene-0.10, maker-scaffold04077-snap-gene-0.6, g74472, g49070, g80267, maker-scaffold24161-augustus-gene-0.4, augustus_masked-scaffold08010-abinit-gene-0.2, g37160, g62734, maker-scaffold03709-augustus-gene-0.14, g21526, g11496, g20007, g78339,
maker-scaffold02535-snap-gene-0.24, g60293, snap_masked-scaffold40299-abinit-gene-0.2, g1827, maker-scaffold04816-augustus-gene-0.21, maker-scaffold07006-snap-gene-0.13, g33203, snap_masked-scaffold11763-abinit-gene-0.6, g9670, g57287, g42013, g75486, maker-scaffold00530-snap-gene-0.33, g4570, g55087, augustus_masked-scaffold00703-abinit-gene-0.1, g36896, g3301, g22905, g78916, augustus_masked-scaffold05591-abinit-gene-0.5, g70904, maker-scaffold10677-snap-gene-0.9, g35641, g80080,
g1017, snap_masked-scaffold00059-abinit-gene-1.19, g28155, g70610, g20415, g62175, maker-scaffold00131-snap-gene-0.50, g63399, g6838, augustus_masked-scaffold05404-abinit-gene-0.0, maker-scaffold00357-augustus-gene-0.38, g7155, maker-scaffold06301-snap-gene-0.12, maker-scaffold01262-augustus-gene-0.36, g47339, g6786, maker-scaffold01663-augustus-gene-0.33, g10253, g66601, g79244, g17791, g20493, maker-scaffold05224-augustus-gene-0.17, augustus_masked-scaffold41024-abinit-gene-0.1, maker-scaffold20114-augustus-gene-0.2,
maker-scaffold12299-augustus-gene-0.6, augustus_masked-scaffold03237-abinit-gene-0.3, snap_masked-scaffold08000-abinit-gene-0.8, g52438, g43723, g45537, maker-scaffold06380-snap-gene-0.9, g73383, g77388, g80070, g24349, maker-scaffold04456-augustus-gene-0.10, g10374, g28315, g15480, maker-scaffold00036-augustus-gene-1.33, maker-scaffold14811-augustus-gene-0.4, g58687, maker-scaffold17662-augustus-gene-0.3, g17793, maker-scaffold00668-snap-gene-0.46, g8601, g74134, g36174, g14540,
maker-scaffold02269-snap-gene-0.33, g22162, snap_masked-scaffold35224-abinit-gene-0.2, g78508, g25608, maker-scaffold04665-augustus-gene-0.12, maker-scaffold26505-snap-gene-0.3, g68226, maker-scaffold04480-snap-gene-0.14, maker-scaffold02135-augustus-gene-0.28, g79197, g39795, g80093, g18934, maker-scaffold23384-augustus-gene-0.3, g77083, g78738, g51023, g72546, g32068, g26823, g80166, maker-scaffold03827-augustus-gene-0.19, g65701, g14185,
g1224, g69158, g27025, g48038, g55313, g28825, snap_masked-scaffold01751-abinit-gene-0.10, g7404, g59128, maker-scaffold02268-snap-gene-0.23, g77516, g21287, g14280, g8092, g79029, g22014, g79714, g51097, maker-scaffold00110-augustus-gene-1.44, augustus_masked-scaffold01955-abinit-gene-0.6, g37309, maker-scaffold23682-snap-gene-0.3, g2354, g45189, g20468,
g16152, g65159, maker-scaffold01921-augustus-gene-0.26, g68297, g22965, g54902, snap_masked-scaffold00150-abinit-gene-0.19, snap_masked-scaffold00711-abinit-gene-0.25, g78484, g79668, g70043, g59160, g43039, g77144, g27613, g67714, g75700, g54202, g37534, g55386, g9172, g71628, g37164, g61839, maker-scaffold00726-snap-gene-0.30,
g65131, maker-scaffold27543-augustus-gene-0.2, snap_masked-scaffold05046-abinit-gene-0.7, augustus_masked-scaffold17225-abinit-gene-0.0, g66304, snap_masked-scaffold01968-abinit-gene-0.16, augustus_masked-scaffold38250-abinit-gene-0.1, g69321, g72992, g75827, g4187, augustus_masked-scaffold00434-abinit-gene-1.1, g8209, maker-scaffold07835-snap-gene-0.14, maker-scaffold02616-augustus-gene-0.23, g79362, g46583, g67400, g74848, g19538, augustus_masked-scaffold38288-abinit-gene-0.0, g69767, g78772, maker-scaffold15950-snap-gene-0.6, maker-scaffold12336-augustus-gene-0.8,
maker-scaffold02033-snap-gene-0.31, maker-scaffold02334-snap-gene-0.22, maker-scaffold07511-augustus-gene-0.7, g79306, g78739, g73730, g18212, g75733, augustus_masked-scaffold05304-abinit-gene-0.0, g47935, augustus_masked-scaffold22025-abinit-gene-0.0, g28356, maker-scaffold03541-snap-gene-0.19, g78823, g72203, maker-scaffold18312-snap-gene-0.6, maker-scaffold09415-augustus-gene-0.11, g58220, g79139, g31321, g77835, augustus_masked-scaffold31718-abinit-gene-0.0, maker-scaffold04980-augustus-gene-0.6, g71602, g73547,
g19394, g55034, g17963, g77096, maker-scaffold08602-augustus-gene-0.9, snap_masked-scaffold31471-abinit-gene-0.1, g21696, g35292, maker-scaffold01859-augustus-gene-0.27, g38986, snap_masked-scaffold34484-abinit-gene-0.6, g70450, g56253, maker-scaffold00384-snap-gene-0.36, g2491, g26545, g57917, maker-scaffold19179-snap-gene-0.5, g78514, g75435, maker-scaffold00358-augustus-gene-0.46, g62518, augustus_masked-scaffold02891-abinit-gene-0.13, g49922, maker-scaffold04679-snap-gene-0.21,
g74068, g58350, g76923, g57520, maker-scaffold00263-augustus-gene-0.31, maker-scaffold20750-snap-gene-0.4, g18002, snap_masked-scaffold39435-abinit-gene-0.2, g47201, g53882, g15586, augustus_masked-scaffold02074-abinit-gene-0.6, g16584, g76853, g65612, g33072, g28001, augustus_masked-scaffold01911-abinit-gene-0.0, g14443, maker-scaffold00961-snap-gene-0.29, g12546, maker-scaffold10109-snap-gene-0.15, g72672, maker-scaffold16552-augustus-gene-0.2, g76730,
g68787, g21840, g34834, g19810, maker-scaffold03942-augustus-gene-0.11, g39629, maker-scaffold18791-snap-gene-0.2, maker-scaffold00489-snap-gene-1.13, g74340, augustus_masked-scaffold38270-abinit-gene-0.3, maker-scaffold02779-augustus-gene-0.16, maker-scaffold00384-snap-gene-0.38, g78920, snap_masked-scaffold36972-abinit-gene-0.1, g5752, maker-scaffold01147-augustus-gene-0.29, maker-scaffold00082-snap-gene-0.37, snap_masked-scaffold36678-abinit-gene-0.2, g63211, maker-scaffold03466-snap-gene-0.16, g42804, g47800, maker-scaffold02159-snap-gene-0.34, augustus_masked-scaffold11509-abinit-gene-0.1, g58912,
augustus_masked-scaffold35835-abinit-gene-0.1, maker-scaffold00066-augustus-gene-1.28, g73797, maker-scaffold15053-augustus-gene-0.4, g9872, g54033, g72362, g62581, augustus_masked-scaffold05531-abinit-gene-0.1, augustus_masked-scaffold03363-abinit-gene-0.1, g21248, g9039, g17774, g21635, maker-scaffold02213-augustus-gene-0.26, g41841, g74818, maker-scaffold02443-augustus-gene-0.21, maker-scaffold11126-snap-gene-0.5, maker-scaffold39991-augustus-gene-0.5, augustus_masked-scaffold01349-abinit-gene-0.6, g57729, maker-scaffold01496-augustus-gene-0.31, augustus_masked-scaffold00162-abinit-gene-0.4, g1429,
g16018, g24600, g78367, g59868, g42786, g78413, g64864, g58874, g39731, g79263, g56648, augustus_masked-scaffold00930-abinit-gene-0.12, snap_masked-scaffold20460-abinit-gene-0.5, g77235, g77523, g44401, g21335, g65719, g17282, g11014, maker-scaffold10054-snap-gene-0.9, g74109, g29031, g43383, g62458,
g78889, g70598, g76995, g77310, maker-scaffold00770-snap-gene-0.47, g3779, g1609, g80294, g72819, g77640, g1226, g57564, maker-scaffold06371-snap-gene-0.15, maker-scaffold06991-snap-gene-0.13, snap_masked-scaffold02216-abinit-gene-0.14, maker-scaffold03700-snap-gene-0.23, g61356, g22006, g15208, g41983, maker-scaffold27676-snap-gene-0.3, augustus_masked-scaffold01023-abinit-gene-0.4, g58723, g7361, maker-scaffold01061-augustus-gene-0.30,
g4757, g77395, g75239, g79795, maker-scaffold01367-augustus-gene-0.38, g39720, g65203, g77327, maker-scaffold01026-augustus-gene-0.30, g44920, augustus_masked-scaffold00770-abinit-gene-0.7, g79411, maker-scaffold03311-snap-gene-0.22, g70278, augustus_masked-scaffold23892-abinit-gene-0.1, g79181, g24138, g59453, g15481, augustus_masked-scaffold07254-abinit-gene-0.3, g53602, g28409, g42032, snap_masked-scaffold02570-abinit-gene-0.13, g48385,
g33242, g79506, g13380, g19004, g79097, g77560, maker-scaffold00076-snap-gene-0.53, g44990, augustus_masked-scaffold01641-abinit-gene-0.1, g62398, g46223, g74616, g47625, maker-scaffold08096-snap-gene-0.22, maker-scaffold03056-snap-gene-0.15, g45421, g32953, g15798, g48404, g35158, g61478, maker-scaffold11950-snap-gene-0.10, g30007, g40360, g1781,
g72559, g68438, g55518, maker-scaffold07644-augustus-gene-0.11, maker-scaffold00083-augustus-gene-0.28, maker-scaffold11883-augustus-gene-0.10, g53402, g29116, maker-scaffold00045-snap-gene-1.67, g29616, snap_masked-scaffold31522-abinit-gene-0.3, g78993, augustus_masked-scaffold00980-abinit-gene-0.8, g44564, g11585, snap_masked-scaffold03433-abinit-gene-0.14, g2890, g14770, g13855, maker-scaffold01366-snap-gene-0.29, g49043, g77979, g17205, g8709, g17075,
maker-scaffold00072-snap-gene-0.23, maker-scaffold19661-augustus-gene-0.5, g63338, maker-scaffold04049-snap-gene-0.25, maker-scaffold07040-augustus-gene-0.11, g52123, snap_masked-scaffold31522-abinit-gene-0.6, g26007, maker-scaffold12407-snap-gene-0.8, g4481, g12637, g11354, g59170, maker-scaffold04388-snap-gene-0.19, augustus_masked-scaffold39784-abinit-gene-0.1, g36181, augustus_masked-scaffold20855-abinit-gene-0.0, g19231, g77035, maker-scaffold02359-snap-gene-0.23, g73380, maker-scaffold00240-augustus-gene-1.25, g2053, g26234, g43345,
augustus_masked-scaffold07442-abinit-gene-0.2, snap_masked-scaffold02395-abinit-gene-0.24, g78077, snap_masked-scaffold03044-abinit-gene-0.10, snap_masked-scaffold10795-abinit-gene-0.5, g23272, maker-scaffold01637-augustus-gene-0.33, maker-scaffold04344-augustus-gene-0.9, g28176, g79085, maker-scaffold02256-snap-gene-0.33, g77098, g77674, g79947, g78296, g75052, maker-scaffold06358-snap-gene-0.19, g76910, augustus_masked-scaffold07974-abinit-gene-0.0, g27398, g77456, g10457, augustus_masked-scaffold03939-abinit-gene-0.6, g62654, g50503,
g46627, maker-scaffold04428-snap-gene-0.17, augustus_masked-scaffold31066-abinit-gene-0.1, g28702, g34343, augustus_masked-scaffold00539-abinit-gene-1.5, g2509, g69807, augustus_masked-scaffold00499-abinit-gene-1.5, augustus_masked-scaffold00019-abinit-gene-1.8, g78457, g27992, g42460, g51926, g3161, g77082, g27271, g78173, g62963, g51177, g50676, g41614, augustus_masked-scaffold00485-abinit-gene-0.2, g23683, g42796,
g76663, g17623, g20314, augustus_masked-scaffold00551-abinit-gene-0.3, maker-scaffold02479-snap-gene-0.26, g2895, g12636, g31833, augustus_masked-scaffold26478-abinit-gene-0.2, g17460, g9474, g79234, g72250, g10230, g73521, maker-scaffold08990-snap-gene-0.9, maker-scaffold04142-snap-gene-0.16, augustus_masked-scaffold11251-abinit-gene-0.1, maker-scaffold20972-snap-gene-0.11, g66774, maker-scaffold26478-snap-gene-0.9, g50374, g52052, maker-scaffold03191-snap-gene-0.20, maker-scaffold27364-augustus-gene-0.3,
augustus_masked-scaffold05385-abinit-gene-0.4, g47181, g10193, maker-scaffold04373-snap-gene-0.15, g19865, g33888, maker-scaffold00009-augustus-gene-1.31, g16135, g79588, maker-scaffold33764-augustus-gene-0.5, g6041, g23887, maker-scaffold29820-augustus-gene-0.3, g6334, g79825, maker-scaffold04342-augustus-gene-0.13, g14429, g55685, snap_masked-scaffold37645-abinit-gene-0.4, g57020, g4569, maker-scaffold10102-snap-gene-0.9, g7066, augustus_masked-scaffold00922-abinit-gene-0.6, augustus_masked-scaffold12619-abinit-gene-0.0

Regulon: maker-scaffold05519-augustus-gene-0.22 targets
